# Vitamin digestion and absorption - Oryzias latipes (Japanese medaka)
KEGG pathway ola04977
Organism: Oryzias latipes (Japanese medaka) (Eukaryotes > Animals > Fishes > other Teleostei)
The steps and any description are KEGG's general ones. This genome's genes are matched to them by orthology.
Class: Organismal Systems > Digestive system

[Interactions and regulation (reference wiring, genes placed by orthology)]
cubn binds amn.
Cyanocobalamin/Methylcobalamin/Cobamide coenzyme binds cubn.
Cyanocobalamin/Methylcobalamin/Cobamide coenzyme binds mmachc.
tcn2 binds Cyanocobalamin/Methylcobalamin/Cobamide coenzyme.

[Genes]
101158747: phosphatidylcholine-retinol O-acyltransferase [K00678; EC 2.3.1.135]
lrata (101162811): phosphatidylcholine-retinol O-acyltransferase [K00678; EC 2.3.1.135]
lratb.2 (101172026): phosphatidylcholine-retinol O-acyltransferase [K00678; EC 2.3.1.135]
105356312: phosphatidylcholine-retinol O-acyltransferase [K00678; EC 2.3.1.135]
btd (101173953): biotinidase [K01435; EC 3.5.1.12]
abcd4 (101175286): ATP-binding cassette, subfamily D (ALD), member 4 [K05678; EC 7.6.2.8]
101161189: apolipoprotein A-I [K08760]
101161439: apolipoprotein A-I isoform X2 [K08760]
scarb1 (100144361): scavenger receptor class B member 1 isoform X2 [K13885]
slc5a6a (101167595): sodium-dependent multivitamin transporter [K14386]
apoba (101156458): apolipoprotein B [K14462]
slc19a1 (101160717): solute carrier family 19 (folate transporter), member 1 [K14609]
slc19a2 (101166102): thiamine transporter 1 [K14610]
slc19a3b (101168726): thiamine transporter 2-like [K14610]
slc46a1 (101170694): MFS transporter, PCFT/HCP family, solute carrier family 46 (folate transporter), member 1 [K14613]
cubn (105353827): cubilin [K14616]
lmbrd1 (101156351): LMBR1 domain-containing protein 1 [K14617]
mmachc (101155593): cyanocobalamin reductase (cyanide-eliminating) / alkylcobalamin dealkylase [K14618; EC 1.16.1.6, 2.5.1.151]
tcn2 (101163011): transcobalamin-2 [K14619]
101172718: riboflavin transporter 2 isoform X3 [K14620]
plb1 (101164444): phospholipase B1, membrane-associated [K14621; EC 3.1.1.4, 3.1.1.5]
105357244: phospholipase B1, membrane-associated-like [K14621; EC 3.1.1.4, 3.1.1.5]
amn (101172082): protein amnionless [K18259]
